Pyridoxine 5'-phosphate biosynthesis in Rheinheimera lutimaris

Class: Cofactor biosynthesis. Proteins placed by automatic annotation (unreviewed entries).

Sub-pathway: pyridoxine 5'-phosphate from D-erythrose 4-phosphate
Step 2 of 5: 4-phosphoerythronate dehydrogenase (EC 1.1.1.290). Genes: pdxB (HRH59_15035, A0A7Y5EJZ8)
  4-phospho-D-erythronate + NAD(+) = (R)-3-hydroxy-2-oxo-4-phosphooxybutanoate + NADH + H(+) [RHEA:18829]
Step 3 of 5: phosphoserine transaminase (EC 2.6.1.52). Genes: serC (HRH59_08395, A0A7Y5AQC3)
  O-phospho-L-serine + 2-oxoglutarate = 3-phosphooxypyruvate + L-glutamate [RHEA:14329]
  4-(phosphooxy)-L-threonine + 2-oxoglutarate = (R)-3-hydroxy-2-oxo-4-phosphooxybutanoate + L-glutamate [RHEA:16573]
Step 4 of 5: 4-hydroxythreonine-4-phosphate dehydrogenase (EC 1.1.1.262). Genes: pdxA (HRH59_12705, A0A7Y5ARW5)
  4-(phosphooxy)-L-threonine + NAD(+) = 3-amino-2-oxopropyl phosphate + CO2 + NADH [RHEA:32275]
Step 5 of 5: pyridoxine 5'-phosphate synthase (EC 2.6.99.2). Genes: pdxJ (HRH59_15790, A0A7Y5AT07)
  3-amino-2-oxopropyl phosphate + 1-deoxy-D-xylulose 5-phosphate = pyridoxine 5'-phosphate + phosphate + 2 H2O + H(+) [RHEA:15265]
